7-cyano-7-deazaguanine biosynthesis in Georgenia subflava

Class: Purine metabolism. Proteins placed by automatic annotation (unreviewed entries).

Member: 6-carboxytetrahydropterin synthase (EC 4.1.2.50). Genes: GB881_08230 (A0A6N7EJU4)
  7,8-dihydroneopterin 3'-triphosphate + H2O = 6-carboxy-5,6,7,8-tetrahydropterin + triphosphate + acetaldehyde + 2 H(+) [RHEA:27966]
